Glutamate metabolism in Bacillus pumilus SAFR 032
Subsystem of AGORA2 Bacillus pumilus SAFR 032, a genome-scale metabolic model of Bacillus pumilus SAFR 032, version 2.01. It holds 14 reactions and 19 genes.

reaction | equation | compartment | EC | gene rule | PMID
P5CD: 1-pyrroline-5-carboxylate dehydrogenase | 1-Pyrroline-5-carboxylate + 2 H2O + NAD+ -> L-glutamate + H+ + NADH | cytosol | 1.5.1.12 | pruA | -
G1PT: ATP:L-glutamate 1-phosphotransferase | ATP + L-glutamate + H+ <-> ADP + L-Glutamyl 1-phosphate | cytosol | - | BPUM_RS15225 or BPUM_RS15225 | -
GLNS: Glutamine Synthetase | ATP + L-glutamate + Ammonium -> ADP + L-glutamine + H+ + phosphate | cytosol | 6.3.1.2 | glnA | -
GLUGT: L-Glutamine:D-glutamyl-peptide 5-glutamyltransferase | D-Glutamyl-peptide + L-glutamine <-> 5-L-Glutamyl-D-glutamyl-peptide + Ammonium | cytosol | - | BPUM_RS13990 or BPUM_RS13990 | -
GLUN: glutaminase | L-glutamine + H2O -> L-glutamate + Ammonium | cytosol | 1.4.1.13, 1.4.7.1, 3.5.1.2, 3.5.1.38, 4.3.3.6, 6.3.4.2, 6.3.5.2, 6.3.5.4, 6.3.5.5 | BPUM_RS01420 or glsA or BPUM_RS01420 | -
GLUDC: Glutamate Decarboxylase | L-glutamate + H+ -> 4-Aminobutanoate + CO2 | cytosol | 4.1.1.15 | BPUM_RS06865 or WP_012009828.1 | -
ABTA: 4-aminobutyrate transaminase | 4-Aminobutanoate + 2-Oxoglutarate -> L-glutamate + Succinic semialdehyde | cytosol | 2.6.1.19 | BPUM_RS12065 or gabT | -
GLUDxi: glutamate dehydrogenase (NAD) | L-glutamate + H2O + NAD+ -> 2-Oxoglutarate + H+ + NADH + Ammonium | cytosol | 1.4.1.4 | BPUM_RS10175 | -
ALATA_D: D-alanine transaminase | 2-Oxoglutarate + D-alanine <-> D-Glutamate + Pyruvate | cytosol | 2.6.1.21 | dat or dat | -
GLUHL: D-Glutamate hydro-lyase (cyclizing) | D-Glutamate <-> 5-Oxo-D-proline + H2O | cytosol | - | pheA or pheA | -
GLUR: glutamate racemase | D-Glutamate <-> L-glutamate | cytosol | 5.1.1.3 | (racE or WP_041815811.1) or (dapF or dapF) | -
GLUDy: glutamate dehydrogenase (NADP) | L-glutamate + H2O + NADP+ <-> 2-Oxoglutarate + H+ + NADPH + Ammonium | cytosol | 1.4.1.4 | gdhA | -
GLUOX: L-Glutamate:NADP+ oxidoreductase (transaminating) | 2 L-glutamate + NADP+ <-> 2-Oxoglutarate + L-glutamine + H+ + NADPH | cytosol | 1.4.1.13 | gltB and gltD | -
PUTA3: 1-pyrroline-5-carboxylate dehydrogenase | L-Glutamate 5-semialdehyde + H2O + NAD+ -> L-glutamate + 2 H+ + NADH | cytosol | 1.5.1.12 | pruA | -

Genes: BPUM_RS12065, gabT, dat, BPUM_RS15225, glnA, BPUM_RS06865, WP_012009828.1, BPUM_RS10175, gdhA, BPUM_RS13990, pheA, BPUM_RS01420, glsA, gltB, gltD, racE, WP_041815811.1, dapF, pruA